# Cell wall organisation > pectin > rhamnogalacturonan I > biosynthesis

Organism: Populus trichocarpa
Source: MapMan bin assignment (PLAZA 5.0)

Cell wall organisation > pectin > rhamnogalacturonan I > biosynthesis > rhamnosyltransferase (6):
LOC7453863 LOC7481562 LOC18107361 LOC7484721 LOC18097672 LOC7460710

Cell wall organisation > pectin > rhamnogalacturonan I > biosynthesis > 1,5-alpha-arabinosyltransferase (2):
- LOC7481804 (probable arabinosyltransferase ARAD1)
- LOC7482204 (probable arabinosyltransferase ARAD1)

Cell wall organisation > pectin > rhamnogalacturonan I > biosynthesis > beta-1,4-galactosyltransferase (3):
LOC7458446, LOC7477781, LOC7497553

Identifier: 21.3.2.1
Parent bin: Cell wall organisation > pectin > rhamnogalacturonan I
Child terms with annotated genes: Cell wall organisation > pectin > rhamnogalacturonan I > biosynthesis > rhamnosyltransferase (6); Cell wall organisation > pectin > rhamnogalacturonan I > biosynthesis > 1,5-alpha-arabinosyltransferase (2); Cell wall organisation > pectin > rhamnogalacturonan I > biosynthesis > beta-1,4-galactosyltransferase (3)
